UDP-alpha-D-glucuronate biosynthesis in Jiangella rhizosphaerae

Class: Nucleotide-sugar biosynthesis. Proteins placed by automatic annotation (unreviewed entries).

Sub-pathway: UDP-alpha-D-glucuronate from UDP-alpha-D-glucose
Step 1 of 1: UDP-glucose 6-dehydrogenase (EC 1.1.1.22). Genes: DY240_17340 (A0A418KNK7)
  UDP-alpha-D-glucose + 2 NAD(+) + H2O = UDP-alpha-D-glucuronate + 2 NADH + 3 H(+) [RHEA:23596]
